Pathway: Fluorobenzoate degradation - Tsukamurella tyrosinosolvens
KEGG pathway tsm00364
Organism: Tsukamurella tyrosinosolvens (Prokaryotes > Bacteria > Actinomycetota > Tsukamurella)
Projected from a reference pathway through KEGG orthologs, so not all of it need apply to this organism.
Class: Metabolism > Xenobiotics biodegradation and metabolism

Reactions:
  2-Fluorobenzoate => 2-Fluorocyclohexadiene-cis,cis-1,2-diol-1-carboxylate. 2-Fluorobenzoate + NADH + H+ + Oxygen <=> 2-Fluorocyclohexadiene-cis,cis-1,2-diol-1-carboxylate + NAD+ (R08100, EC 1.14.12.10). Catalysed by benzoate/toluate 1,2-dioxygenase subunit alpha: ASU32_06540; benzoate/toluate 1,2-dioxygenase subunit beta: ASU32_06545; benzoate/toluate 1,2-dioxygenase reductase component: ASU32_06550.
  2-Fluorobenzoate => 6-Fluorocyclohexadiene-cis,cis-1,2-diol-1-carboxylate. 2-Fluorobenzoate + NADH + H+ + Oxygen <=> 6-Fluorocyclohexadiene-cis,cis-1,2-diol-1-carboxylate + NAD+ (R08101, EC 1.14.12.10). Catalysed by benzoate/toluate 1,2-dioxygenase subunit alpha: ASU32_06540; benzoate/toluate 1,2-dioxygenase subunit beta: ASU32_06545; benzoate/toluate 1,2-dioxygenase reductase component: ASU32_06550.
  3-Fluorocatechol => 2-Fluoro-cis,cis-muconate. 3-Fluorocatechol + Oxygen <=> 2-Fluoro-cis,cis-muconate (R08114, EC 1.13.11.1). Catalysed by catechol 1,2-dioxygenase: ASU32_06525.
  5-Fluoromuconolactone => 2-Maleylacetate. 5-Fluoromuconolactone + H2O <=> 2-Maleylacetate + Hydrofluoric acid (R08120, EC 3.1.1.45). Catalysed by carboxymethylenebutenolidase: ASU32_00880.
  4-Fluorocatechol => 3-Fluoro-cis,cis-muconate. 4-Fluorocatechol + Oxygen <=> 3-Fluoro-cis,cis-muconate (R08115, EC 1.13.11.1). Catalysed by catechol 1,2-dioxygenase: ASU32_06525.
  4-Fluoromuconolactone => 2-Maleylacetate. 4-Fluoromuconolactone + H2O <=> 2-Maleylacetate + Hydrofluoric acid (R08121, EC 3.1.1.45). Catalysed by carboxymethylenebutenolidase: ASU32_00880.
  3-Fluorobenzoate => 3-Fluorocyclohexadiene-cis,cis-1,2-diol-1-carboxylate. 3-Fluorobenzoate + NADH + Oxygen + H+ <=> 3-Fluorocyclohexadiene-cis,cis-1,2-diol-1-carboxylate + NAD+ (R08108, EC 1.14.12.10). Catalysed by benzoate/toluate 1,2-dioxygenase subunit alpha: ASU32_06540; benzoate/toluate 1,2-dioxygenase subunit beta: ASU32_06545; benzoate/toluate 1,2-dioxygenase reductase component: ASU32_06550.
  3-Fluorobenzoate => 5-Fluorocyclohexadiene-cis,cis-1,2-diol-1-carboxylate. 3-Fluorobenzoate + NADH + H+ + Oxygen <=> 5-Fluorocyclohexadiene-cis,cis-1,2-diol-1-carboxylate + NAD+ (R08109, EC 1.14.12.10). Catalysed by benzoate/toluate 1,2-dioxygenase subunit alpha: ASU32_06540; benzoate/toluate 1,2-dioxygenase subunit beta: ASU32_06545; benzoate/toluate 1,2-dioxygenase reductase component: ASU32_06550.
  4-Fluorobenzoate => 4-Fluorocyclohexadiene-cis,cis-1,2-diol-1-carboxylate. 4-Fluorobenzoate + NADH + H+ + Oxygen <=> 4-Fluorocyclohexadiene-cis,cis-1,2-diol-1-carboxylate + NAD+ (R08110, EC 1.14.12.10). Catalysed by benzoate/toluate 1,2-dioxygenase subunit alpha: ASU32_06540; benzoate/toluate 1,2-dioxygenase subunit beta: ASU32_06545; benzoate/toluate 1,2-dioxygenase reductase component: ASU32_06550.
